Biotin biosynthesis in Zavarzinia compransoris

Class: Cofactor biosynthesis. Proteins placed by automatic annotation (unreviewed entries).

Sub-pathway: 7,8-diaminononanoate from 8-amino-7-oxononanoate (SAM route)
Step 1 of 1: adenosylmethionine--8-amino-7-oxononanoate transaminase (EC 2.6.1.62). Genes: bioA (DKG75_18150, A0A317E239)
  (8S)-8-amino-7-oxononanoate + S-adenosyl-L-methionine = S-adenosyl-4-methylsulfanyl-2-oxobutanoate + (7R,8S)-7,8-diammoniononanoate [RHEA:16861]

Sub-pathway: biotin from 7,8-diaminononanoate
Step 1 of 2: dethiobiotin synthase (EC 6.3.3.3). Genes: bioD (DKG75_18165, A0A317DW27)
  (7R,8S)-7,8-diammoniononanoate + CO2 + ATP = (4R,5S)-dethiobiotin + ADP + phosphate + 3 H(+) [RHEA:15805]
Step 2 of 2: biotin synthase (EC 2.8.1.6). Genes: bioB (DKG75_18155, A0A317DYG6)
  (4R,5S)-dethiobiotin + (sulfur carrier)-SH + 2 reduced [2Fe-2S]-[ferredoxin] + 2 S-adenosyl-L-methionine = (sulfur carrier)-H + biotin + 2 5'-deoxyadenosine + 2 L-methionine + 2 oxidized [2Fe-2S]-[ferredoxin] [RHEA:22060]
